Pathway: Glycerophospholipid metabolism - Malurus melanocephalus (red-backed fairy wren)
KEGG pathway mmea00564
Organism: Malurus melanocephalus (red-backed fairy wren) (Eukaryotes > Animals > Birds > Passeriformes)
Derived from the reference map by orthology, which does not show that the pathway is active here.
Class: Metabolism > Lipid metabolism

Phosphatidylcholine (PC) biosynthesis, choline => PC (module M00090, complete in this genome)
Step 1: Choline => Choline phosphate. ATP + Choline <=> ADP + Choline phosphate (R01021, EC 2.7.1.32). Catalysed by choline/ethanolamine kinase: CHKA (130576651).
Step 2: Choline phosphate => CDP-choline. CTP + Choline phosphate <=> Diphosphate + CDP-choline (R01890, EC 2.7.7.15). Catalysed by choline-phosphate cytidylyltransferase: PCYT1B (130579006), PCYT1A (130574164).
Step 3: CDP-choline => Phosphatidylcholine. CDP-choline + 1,2-Diacyl-sn-glycerol <=> CMP + Phosphatidylcholine (R01321, EC 2.7.8.2). Catalysed by diacylglycerol cholinephosphotransferase: CHPT1 (130584521); choline/ethanolamine phosphotransferase: CEPT1 (130578380).

Phosphatidylcholine (PC) biosynthesis, PE => PC (module M00091, complete in this genome)
Step 1: Phosphatidylethanolamine => Phosphatidyl-N-methylethanolamine. S-Adenosyl-L-methionine + Phosphatidylethanolamine <=> S-Adenosyl-L-homocysteine + Phosphatidyl-N-methylethanolamine (R02056, EC 2.1.1.17). Catalysed by phosphatidylethanolamine/phosphatidyl-N-methylethanolamine N-methyltransferase: PEMT (130582539).
Step 2: Phosphatidyl-N-methylethanolamine => Phosphatidyl-N-dimethylethanolamine. S-Adenosyl-L-methionine + Phosphatidyl-N-methylethanolamine <=> S-Adenosyl-L-homocysteine + Phosphatidyl-N-dimethylethanolamine (R03424, EC 2.1.1.71). Catalysed by phosphatidylethanolamine/phosphatidyl-N-methylethanolamine N-methyltransferase: PEMT.
Step 3: Phosphatidyl-N-dimethylethanolamine => Phosphatidylcholine. S-Adenosyl-L-methionine + Phosphatidyl-N-dimethylethanolamine <=> S-Adenosyl-L-homocysteine + Phosphatidylcholine (R01320, EC 2.1.1.71). Catalysed by phosphatidylethanolamine/phosphatidyl-N-methylethanolamine N-methyltransferase: PEMT.

Phosphatidylethanolamine (PE) biosynthesis, ethanolamine => PE (module M00092, complete in this genome)
Step 1: Ethanolamine => Ethanolamine phosphate. ATP + Ethanolamine <=> ADP + Ethanolamine phosphate (R01468, EC 2.7.1.82). Catalysed by ethanolamine kinase: ETNK1 (130575562), ETNK2 (130586501); choline/ethanolamine kinase: CHKA.
Step 2: Ethanolamine phosphate => CDP-ethanolamine. CTP + Ethanolamine phosphate <=> Diphosphate + CDP-ethanolamine (R02038, EC 2.7.7.14). Catalysed by ethanolamine-phosphate cytidylyltransferase: PCYT2 (130581998).
Step 3: CDP-ethanolamine => Phosphatidylethanolamine. CDP-ethanolamine + 1,2-Diacyl-sn-glycerol <=> CMP + Phosphatidylethanolamine (R02057, EC 2.7.8.1). Catalysed by ethanolaminephosphotransferase: SELENOI (130586791), 130572948; choline/ethanolamine phosphotransferase: CEPT1.

Phosphatidylethanolamine (PE) biosynthesis, PA => PS => PE (module M00093, partly present)
Step 1: Phosphatidate => CDP-diacylglycerol. CTP + Phosphatidate <=> Diphosphate + CDP-diacylglycerol (R01799, EC 2.7.7.41). Catalysed by phosphatidate cytidylyltransferase: CDS1 (130575359), CDS2 (130584202).
Step 2: CDP-diacylglycerol => Phosphatidylserine. Reaction R01800. No gene is listed for this step.
Step 3: Phosphatidylserine => Phosphatidylethanolamine. Phosphatidylserine <=> Phosphatidylethanolamine + CO2 (R02055, EC 4.1.1.65). Catalysed by phosphatidylserine decarboxylase: PISD (130578038).

Further reactions
* Choline => Acetylcholine. Acetyl-CoA + Choline <=> CoA + Acetylcholine (R01023, EC 2.3.1.6). Catalysed by choline O-acetyltransferase: CHAT (130576628).
* Acetylcholine => Choline. Acetylcholine + H2O <=> Choline + Acetate (R01026, EC 3.1.1.7). Catalysed by acetylcholinesterase: ACHE (130588386).
* Phosphatidylcholine => Phosphatidate. Phosphatidylcholine + H2O <=> Phosphatidate + Choline (R01310, EC 3.1.4.4). Catalysed by phospholipase D1/2: PLD1 (130575479); phospholipase D3/4: PLD4 (130584615).
* Phosphatidate => 1,2-Diacyl-sn-glycerol. Phosphatidate + H2O <=> 1,2-Diacyl-sn-glycerol + Orthophosphate (R02239, EC 3.1.3.4). Catalysed by phospholipid phosphatase: PLPP2 (130580204), PLPP1 (130588769), PLPP3 (130585136); phosphatidate phosphatase LPIN: 130580702, LPIN1 (130576094), LPIN2 (130572890); diacylglycerol diphosphate phosphatase / phosphatidate phosphatase: PLPP5 (130586096), PLPP4 (130581251).
* 1,2-Diacyl-sn-glycerol => Phosphatidate. ATP + 1,2-Diacyl-sn-glycerol <=> ADP + Phosphatidate (R02240, EC 2.7.1.107). Catalysed by diacylglycerol kinase (ATP): DGKE (130575133), DGKQ (130577601), DGKB (130577616), DGKZ (130573013), DGKD (130583189), DGKI (130578418), DGKH (130573707), 130578698, 130583929.
* Phosphatidylcholine => 1-Acyl-sn-glycero-3-phosphocholine. Phosphatidylcholine + H2O <=> 1-Acyl-sn-glycero-3-phosphocholine + Fatty acid (R01315, EC 3.1.1.4). Catalysed by secretory phospholipase A2: PLA2G12A (130576229), 130587140, PROCA1 (130576982), PLA2G12B (130582415), 130572434, PLA2G1B (130578260), PLA2G10 (130574216), 130585076, 130585077, 130585078, 130585079; phospholipase B1, membrane-associated: PLB1 (130576499); cytosolic phospholipase A2: 130572395, PLA2G4B (130573396), 130573455, 130573476, 130573484, 130573491, PLA2G4F (130573498), PLA2G4A (130584971); calcium-independent phospholipase A2: PLA2G6 (130587278).
* 1-Acyl-sn-glycero-3-phosphocholine => Phosphatidylcholine. Acyl-CoA + 1-Acyl-sn-glycero-3-phosphocholine <=> CoA + Phosphatidylcholine (R01318, EC 2.3.1.23). Catalysed by lysophosphatidylcholine acyltransferase / lyso-PAF acetyltransferase: LPCAT1 (130580727), LPCAT2 (130572732); lysophospholipid acyltransferase 5: LPCAT3 (130574788).
* Phosphatidylcholine => 1-Acyl-sn-glycero-3-phosphocholine. Phosphatidylcholine + Sterol <=> 1-Acyl-sn-glycero-3-phosphocholine + Steryl ester (R02114, EC 2.3.1.43). Catalysed by lecithin-cholesterol acyltransferase: LCAT (130585122).
* 1-Acyl-sn-glycero-3-phosphocholine => sn-Glycero-3-phosphocholine. 1-Acyl-sn-glycero-3-phosphocholine + H2O <=> sn-Glycero-3-phosphocholine + Fatty acid (R02746, EC 3.1.1.5). Catalysed by lysophospholipase I: LYPLA1 (130573854); lysophospholipase III: PLA2G15 (130572723); phospholipase B1, membrane-associated: PLB1; lysophospholipid hydrolase: PNPLA7 (130580697).
* sn-Glycero-3-phosphocholine => sn-Glycerol 3-phosphate + Choline. sn-Glycero-3-phosphocholine + H2O <=> Choline + sn-Glycerol 3-phosphate (R01030, EC 3.1.4.2). Catalysed by glycerophosphocholine phosphodiesterase GPCPD1: GPCPD1 (130584345).
* sn-Glycerol 3-phosphate <=> Glycerone phosphate. sn-Glycerol 3-phosphate + NAD+ <=> Glycerone phosphate + NADH + H+ (R00842, EC 1.1.1.8). Catalysed by glycerol-3-phosphate dehydrogenase (NAD+): 130581736, 130579729, GPD1 (130584930).
* Glycerone phosphate => Acylglycerone phosphate. Acyl-CoA + Glycerone phosphate <=> CoA + Acylglycerone phosphate (R01013, EC 2.3.1.42). Catalysed by glyceronephosphate O-acyltransferase: GNPAT (130577918).
* 1-Acyl-sn-glycerol 3-phosphate => Phosphatidate. Phosphatidate + CoA <=> 1-Acyl-sn-glycerol 3-phosphate + Acyl-CoA (R02241, EC 2.3.1.51). Catalysed by lysophosphatidate acyltransferase: AGPAT2 (130576675), 130587827, 130574609; lysocardiolipin and lysophospholipid acyltransferase: LCLAT1 (130580589); lysophospholipid acyltransferase 1/2: MBOAT1 (130580420), MBOAT2 (130576709); lysophosphatidic acid acyltransferase / lysophosphatidylinositol acyltransferase: AGPAT3 (130581020), AGPAT4 (130576028); lysophosphatidiate acyltransferase: AGPAT5 (130579256).
* sn-Glycerol 3-phosphate => 1-Acyl-sn-glycerol 3-phosphate. sn-Glycerol 3-phosphate + Acyl-CoA <=> 1-Acyl-sn-glycerol 3-phosphate + CoA (R00851, EC 2.3.1.15). Catalysed by glycerol-3-phosphate O-acyltransferase 1/2: GPAM (130582100); glycerol-3-phosphate O-acyltransferase 3/4: 130575360, 130575361, GPAT4 (130584488).
* CDP-glycerol => sn-Glycerol 3-phosphate. CDP-glycerol + H2O <=> CMP + sn-Glycerol 3-phosphate (R00855, EC 3.6.1.16). Catalysed by manganese-dependent ADP-ribose/CDP-alcohol diphosphatase: ADPRM (130588701).
* Phosphatidylcholine => Phosphatidylserine. Phosphatidylcholine + L-Serine <=> Phosphatidylserine + Choline (R07377). Catalysed by phosphatidylserine synthase 1: PTDSS1 (130573660).
* Phosphatidylserine => 2-Acyl-sn-glycero-3-phosphoserine. Phosphatidylserine + H2O <=> 2-Acyl-sn-glycero-3-phosphoserine + Fatty acid (R04034, EC 3.1.1.111). Catalysed by phosphatidylserine sn-1 acylhydrolase: PLA1A (130579442).
* 2-Acyl-sn-glycero-3-phosphocholine => sn-Glycero-3-phosphocholine. 2-Acyl-sn-glycero-3-phosphocholine + H2O <=> sn-Glycero-3-phosphocholine + Fatty acid (R02747, EC 3.1.1.5). Catalysed by lysophospholipase II: LYPLA2 (130584013); phospholipase B1, membrane-associated: PLB1; lysophospholipid hydrolase: PNPLA7.
* Phosphatidylethanolamine => Phosphatidate. Phosphatidylethanolamine + H2O <=> Ethanolamine + Phosphatidate (R02051, EC 3.1.4.4). Catalysed by phospholipase D1/2: PLD1; phospholipase D3/4: PLD4.
* Ethanolamine phosphate => Acetaldehyde. Ethanolamine phosphate + H2O <=> Acetaldehyde + Ammonia + Orthophosphate (R00748, EC 4.2.3.2). Catalysed by ethanolamine-phosphate phospho-lyase: ETNPPL (130576224).
* Phosphatidylethanolamine => 1-Acyl-sn-glycero-3-phosphoethanolamine. Phosphatidylethanolamine + H2O <=> 1-Acyl-sn-glycero-3-phosphoethanolamine + Fatty acid (R02053, EC 3.1.1.4). Catalysed by secretory phospholipase A2: PLA2G12A, 130587140, PROCA1, PLA2G12B, 130572434, PLA2G1B, PLA2G10, 130585076, 130585077, 130585078, 130585079; phospholipase B1, membrane-associated: PLB1; cytosolic phospholipase A2: 130572395, PLA2G4B, 130573455, 130573476, 130573484, 130573491, PLA2G4F, PLA2G4A; calcium-independent phospholipase A2: PLA2G6.
* 1-Acyl-sn-glycero-3-phosphoethanolamine => sn-Glycero-3-phosphoethanolamine. 1-Acyl-sn-glycero-3-phosphoethanolamine + H2O <=> Fatty acid + sn-Glycero-3-phosphoethanolamine (R03416, EC 3.1.1.5). Catalysed by lysophospholipase I: LYPLA1; phospholipase B1, membrane-associated: PLB1; lysophospholipid hydrolase: PNPLA7.
* sn-Glycero-3-phosphoethanolamine => Ethanolamine + sn-Glycerol 3-phosphate. sn-Glycero-3-phosphoethanolamine + H2O <=> Ethanolamine + sn-Glycerol 3-phosphate (R01470, EC 3.1.4.2). Catalysed by glycerophosphocholine phosphodiesterase GPCPD1: GPCPD1.
* 1-Acyl-sn-glycero-3-phosphoethanolamine => Phosphatidylethanolamine. Phosphatidylethanolamine + CoA <=> 1-Acyl-sn-glycero-3-phosphoethanolamine + Acyl-CoA (R04480, EC 2.3.1.23). Catalysed by lysophospholipid acyltransferase 5: LPCAT3; lysophospholipid acyltransferase 1/2: MBOAT1, MBOAT2.
* 2-Acyl-sn-glycero-3-phosphoethanolamine => sn-Glycero-3-phosphoethanolamine. 2-Acyl-sn-glycero-3-phosphoethanolamine + H2O <=> Fatty acid + sn-Glycero-3-phosphoethanolamine (R03417, EC 3.1.1.5). Catalysed by lysophospholipase II: LYPLA2; phospholipase B1, membrane-associated: PLB1; lysophospholipid hydrolase: PNPLA7.
* Phosphatidylethanolamine => Phosphatidylserine. Phosphatidylethanolamine + L-Serine <=> Phosphatidylserine + Ethanolamine (R07376, EC 2.7.8.29). Catalysed by phosphatidylserine synthase 2: PTDSS2 (130581654).
* CDP-diacylglycerol => Phosphatidylglycerophosphate. CDP-diacylglycerol + sn-Glycerol 3-phosphate <=> CMP + Phosphatidylglycerophosphate (R01801, EC 2.7.8.5). Catalysed by CDP-diacylglycerol---glycerol-3-phosphate 3-phosphatidyltransferase: PGS1 (130582006).
* CDP-diacylglycerol + Phosphatidylglycerol => Cardiolipin. Phosphatidylglycerol + CDP-diacylglycerol <=> Cardiolipin + CMP (R02030, EC 2.7.8.41). Catalysed by cardiolipin synthase (CMP-forming): CRLS1 (130584340).
* Monolysocardiolipin => Cardiolipin. Acyl-CoA + Monolysocardiolipin <=> CoA + Cardiolipin (R09037, EC 2.3.1.-). Catalysed by lysocardiolipin and lysophospholipid acyltransferase: LCLAT1.
* 1-Acylglycerophosphoinositol => 1-Phosphatidyl-D-myo-inositol. Acyl-CoA + 1-Acylglycerophosphoinositol <=> CoA + 1-Phosphatidyl-D-myo-inositol (R09034, EC 2.3.1.-). Catalysed by lysocardiolipin and lysophospholipid acyltransferase: LCLAT1; lysophosphatidic acid acyltransferase / lysophosphatidylinositol acyltransferase: AGPAT3, AGPAT4.
* 1-Acyl-sn-glycero-3-phosphoserine => Phosphatidylserine. Acyl-CoA + 1-Acyl-sn-glycero-3-phosphoserine <=> CoA + Phosphatidylserine (R09035, EC 2.3.1.-). Catalysed by lysophospholipid acyltransferase 5: LPCAT3; lysophospholipid acyltransferase 1/2: MBOAT1, MBOAT2.
* 1-Acyl-sn-glycero-3-phosphoglycerol => Phosphatidylglycerol. Acyl-CoA + 1-Acyl-sn-glycero-3-phosphoglycerol <=> CoA + Phosphatidylglycerol (R09036, EC 2.3.1.-). Catalysed by lysophosphatidylcholine acyltransferase / lyso-PAF acetyltransferase: LPCAT1, LPCAT2; lysocardiolipin and lysophospholipid acyltransferase: LCLAT1; lysophosphatidylglycerol acyltransferase 1: LPGAT1 (130573008).

Modules complete in this genome
* Phosphatidylcholine (PC) biosynthesis, choline => PC (M00090)
* Phosphatidylcholine (PC) biosynthesis, PE => PC (M00091)
* Phosphatidylethanolamine (PE) biosynthesis, ethanolamine => PE (M00092)
